Organism: Homo sapiens
Evidence: text mining, prediction, high-throughput screens or automatic expansion of pathway diagrams; not curated as such by hand

Text-mined or predicted regulation:
- Transcription factors without a cited paper, each regulates transcription of [this gene product]: E2F1 [PAZAR, DoRothEA confidence D]

Intercellular roles and location: plasma membrane, receptor

Target: TRAV7
Identifier: A0A075B6U4
Protein name: T cell receptor alpha variable 7